Pyrimidine degradation in Xylanimonas cellulosilytica DSM 15894

Genome GCF_000024965.1 (Actinomycetota); 7 of 7 orthologous groups present.

- SsuD, Pyrimidine monooxygenase RutA (COG2141; EC 1.14.99.46): XCEL_RS01570 (WP_012877094.1, 367 aa), XCEL_RS01905 (WP_012877160.1, 753 aa), XCEL_RS02175 (WP_012877215.1, 352 aa), XCEL_RS02185 (WP_012877217.1, 472 aa), XCEL_RS03360 (WP_012877450.1, 342 aa), XCEL_RS05555 (WP_012877881.1, 372 aa), XCEL_RS05675 (WP_012877903.1, 332 aa), XCEL_RS06650 (WP_012878097.1, 261 aa), XCEL_RS08900 (WP_050758484.1, 399 aa), XCEL_RS11820 (WP_012879111.1, 287 aa), XCEL_RS15060 (WP_012879747.1, 294 aa), XCEL_RS15555 (WP_012879840.1, 419 aa)
- PncA, Ureidoacrylate amidohydrolase (COG1335; EC 3.5.1.110): XCEL_RS13775 (WP_012879490.1, 191 aa)
- RidA, Enamine deaminase RidA (COG0251; EC 3.5.99.10): XCEL_RS00350 (WP_012876853.1, 244 aa), XCEL_RS01540 (WP_012877088.1, 143 aa), XCEL_RS15255 (WP_012879787.1, 157 aa), XCEL_RS16560 (WP_012880039.1, 127 aa)
- NfnB, Malonic semialdehyde reductase (COG0778; EC 1.1.1.298): XCEL_RS03405 (WP_012877459.1, 206 aa), XCEL_RS14550 (WP_012879644.1, 340 aa), XCEL_RS15135 (WP_012879762.1, 212 aa), XCEL_RS15560 (WP_012879841.1, 304 aa)
- YdfG, 3-hydroxy acid dehydrogenase (COG4221; 1.1.1.298;EC 1.1.1.381): XCEL_RS05750 (WP_012877918.1, 264 aa)
- RutF, NADH-flavin reductase (COG1853; EC 1.5.1.42): XCEL_RS01575 (WP_012877095.1, 158 aa), XCEL_RS09950 (WP_012878740.1, 166 aa)
- UraA, Xanthine/uracil permease (COG2233): XCEL_RS01180 (WP_012877017.1, 463 aa)
